A KEGG organism pathway
Organism: Alicyclobacillus curvatus (Prokaryotes > Bacteria > Bacilli > Alicyclobacillus)
Projected from a reference pathway through KEGG orthologs, so not all of it need apply to this organism.

Reactions
  D-Ornithine <=> 5-Amino-2-oxopentanoic acid. D-Ornithine + 2-Oxo acid <=> 5-Amino-2-oxopentanoic acid + D-Amino acid (R02459, EC 2.6.1.21). Catalysed by D-alanine transaminase: JZ785_11250.
  D-Arginine <=> 5-Guanidino-2-oxopentanoate. D-Arginine + 2-Oxo acid <=> 5-Guanidino-2-oxopentanoate + D-Amino acid (R02924, EC 2.6.1.21). Catalysed by D-alanine transaminase: JZ785_11250.
  L-Arginine <=> D-Arginine (R00567, EC 5.1.1.10). Catalysed by amino-acid racemase: JZ785_25120.
  L-Alanine <=> D-Alanine (R00401, EC 5.1.1.1). Catalysed by alanine racemase: alr (JZ785_23570).
  D-Alanine <=> Pyruvate. D-Alanine + 2-Oxoglutarate <=> Pyruvate + D-Glutamate (R01148, EC 2.6.1.21). Catalysed by D-alanine transaminase: JZ785_11250.
  D-Alanine => D-Alanyl-D-alanine. ATP + 2 D-Alanine <=> ADP + Orthophosphate + D-Alanyl-D-alanine (R01150, EC 6.3.2.4). Catalysed by D-alanine-D-alanine ligase: JZ785_26400.
  D-Alanine <=> Pyruvate. D-Amino acid + Pyruvate <=> 2-Oxo acid + D-Alanine (R01344, EC 2.6.1.21). Catalysed by D-alanine transaminase: JZ785_11250.
  L-Aspartate <=> D-Aspartate (R00491, EC 5.1.1.13). Catalysed by aspartate racemase: JZ785_21880.
  L-Glutamine <=> D-Glutamine (R00579, EC 5.1.1.10). Catalysed by amino-acid racemase: JZ785_25120.
  D-Glutamate => UDP-N-acetylmuramoyl-L-alanyl-D-glutamate. ATP + UDP-N-acetylmuramoyl-L-alanine + D-Glutamate <=> ADP + Orthophosphate + UDP-N-acetylmuramoyl-L-alanyl-D-glutamate (R02783, EC 6.3.2.9). Catalysed by UDP-N-acetylmuramoylalanine--D-glutamate ligase: JZ785_08785.
  N-Acetyl-D-glutamate <=> N-Acetyl-L-glutamate (R13097, EC 5.1.1.25). Catalysed by L-Ala-D/L-Glu epimerase / N-acetyl-D-glutamate racemase: JZ785_17695.
  L-Glutamate <=> D-Glutamate (R00260, EC 5.1.1.3). Catalysed by glutamate racemase: JZ785_05180.
  L-Serine <=> D-Serine (R00589, EC 5.1.1.10). Catalysed by amino-acid racemase: JZ785_25120.
  L-Ornithine <=> D-Ornithine (R00672, EC 5.1.1.10). Catalysed by amino-acid racemase: JZ785_25120.
  D-Phenylalanine <=> Phenylpyruvate. D-Phenylalanine + 2-Oxoglutarate <=> Phenylpyruvate + D-Glutamate (R01582, EC 2.6.1.21). Catalysed by D-alanine transaminase: JZ785_11250.
  L-Cysteine <=> D-Cysteine (R00903, EC 5.1.1.10). Catalysed by amino-acid racemase: JZ785_25120.
  D-Cysteine => Pyruvate. D-Cysteine + H2O <=> Hydrogen sulfide + Ammonia + Pyruvate (R01874, EC 4.4.1.15). Catalysed by D-cysteine desulfhydrase: JZ785_21875.
  LL-2,6-Diaminoheptanedioate <=> meso-2,6-Diaminoheptanedioate (R02735, EC 5.1.1.7). Catalysed by diaminopimelate epimerase: JZ785_04950.
  meso-2,6-Diaminoheptanedioate => L-Lysine. meso-2,6-Diaminoheptanedioate <=> L-Lysine + CO2 (R00451, EC 4.1.1.20). Catalysed by diaminopimelate decarboxylase: lysA (JZ785_13960).
  L-Lysine <=> D-Lysine (R00460, EC 5.1.1.10). Catalysed by amino-acid racemase: JZ785_25120.
  D-Lysine => 6-Amino-2-oxohexanoate. D-Lysine + 2-Oxo acid <=> 6-Amino-2-oxohexanoate + D-Amino acid (R02851, EC 2.6.1.21). Catalysed by D-alanine transaminase: JZ785_11250.
  D-Lysine <=> (2R,5S)-2,5-Diaminohexanoate (R02852, EC 5.4.3.3). Catalysed by beta-lysine 5,6-aminomutase alpha subunit: JZ785_19365; beta-lysine 5,6-aminomutase beta subunit: JZ785_19370.

The pathway described above: D-Amino acid metabolism - Alicyclobacillus curvatus
KEGG pathway acur00470
Class: Metabolism > Metabolism of other amino acids
